Organism: Methylacidiphilum caldifontis. Proteins placed by automatic annotation (unreviewed entries).

Sub-pathway: glutaryl-CoA from L-lysine
Step 6 of 6: dihydrolipoyllysine-residue succinyltransferase (EC 2.3.1.61). Genes: A7Q10_07195 (A0A4Y8PEP3)
  N(6)-[(R)-dihydrolipoyl]-L-lysyl-[protein] + succinyl-CoA = N(6)-[(R)-S(8)-succinyldihydrolipoyl]-L-lysyl-[protein] + CoA [RHEA:15213]

Pathway: L-lysine degradation via saccharopine pathway (amino-acid degradation) in Methylacidiphilum caldifontis.
